S-adenosylmethioninamine biosynthesis in Amycolatopsis dendrobii

Class: Amine and polyamine biosynthesis. Proteins placed by automatic annotation (unreviewed entries).

Sub-pathway: S-adenosylmethioninamine from S-adenosyl-L-methionine
Step 1 of 1: adenosylmethionine decarboxylase (EC 4.1.1.50). Genes: speD (H4281_19920, A0A7W3VY89)
  S-adenosyl-L-methionine + H(+) = S-adenosyl 3-(methylsulfanyl)propylamine + CO2 [RHEA:15981]
